Gluconeogenesis in Chitinophaga agrisoli

Class: Carbohydrate biosynthesis. Proteins placed by automatic annotation (unreviewed entries).

Member: glucose-6-phosphate isomerase (EC 5.3.1.9). Genes: pgi (F0L74_20770, A0A5B2VJE7)
  alpha-D-glucose 6-phosphate = beta-D-fructose 6-phosphate [RHEA:11816]
Member: triose-phosphate isomerase (EC 5.3.1.1). Genes: tpiA (F0L74_26000, A0A5B2VMY6)
  D-glyceraldehyde 3-phosphate = dihydroxyacetone phosphate [RHEA:18585]
Member: phosphoenolpyruvate carboxykinase (ATP) (EC 4.1.1.49). Genes: pckA (F0L74_30690, A0A5B2VN54)
  oxaloacetate + ATP = phosphoenolpyruvate + ADP + CO2 [RHEA:18617]
Member: pyruvate carboxylase (EC 6.4.1.1). Genes: F0L74_08030 (A0A5B2VVU8)
  hydrogencarbonate + pyruvate + ATP = oxaloacetate + ADP + phosphate + H(+) [RHEA:20844]
